Vitamins and Cofactor Biosynthesis in Deinococcus marmoris DSM 12784
Subsystem of EMBL GEMs Deinococcus marmoris DSM 12784, a genome-scale metabolic model of Deinococcus marmoris DSM 12784. It holds 11 reactions and 9 genes.
The model file names no subsystems; reactions are grouped by the subsystem or pathway that their identifiers have in BiGG, VMH, KEGG or MetaCyc, so a group may be only a fragment of its pathway.

reaction | equation | compartment | EC | gene rule | PMID
ACPS: Acyl Carrier Protein Synthase | CoA + H2O => 2 H+ + Pantetheine 4'-phosphate + Adenosine 3',5'-bisphosphate | cytosol | 3.6.1.- | WP_081846242.1 | -
FUTS: Futalosine synthase | Chorismate + H+ + IMP + Phosphoenolpyruvate => CO2 + 2 Phosphate + Pyruvate + Futalosine | cytosol | - | WP_034414552.1 | -
FUTH: Futalosine hydrolase | H2O + Futalosine => Hypoxanthine + De-hypoxanthine futalosine | cytosol | 3.2.2.26 | WP_051655075.1 | -
DHXFUTC: Dehypoxanthinylfutalosine cyclase | 2 S-Adenosyl-L-methionine + 2 Flavodoxin reduced + De-hypoxanthine futalosine => 2 5'-Deoxyadenosine + 2 Flavodoxin semi oxidized + 2 L-Methionine + Cyclic de-hypoxanthine futalosine | cytosol | - | WP_029482216.1 or WP_081845893.1 | -
DHNAS: 1,4-dihydroxy-6-naphthoate synthase | Cyclic de-hypoxanthine futalosine => 1,4-Dihydroxy-2-naphthoate + D-Glyceraldehyde | cytosol | - | WP_029483312.1 | -
HMPK2: Hydroxymethylpyrimidine kinase (CTP) | 4-Amino-5-hydroxymethyl-2-methylpyrimidine + CTP => 4-Amino-2-methyl-5-phosphomethylpyrimidine + CDP + H+ | cytosol | - | WP_029483238.1 | -
HMPK3: Hydroxymethylpyrimidine kinase (UTP) | 4-Amino-5-hydroxymethyl-2-methylpyrimidine + UTP => 4-Amino-2-methyl-5-phosphomethylpyrimidine + H+ + UDP | cytosol | - | WP_029483238.1 | -
HMPK4: Hydroxymethylpyrimidine kinase (GTP) | 4-Amino-5-hydroxymethyl-2-methylpyrimidine + GTP => 4-Amino-2-methyl-5-phosphomethylpyrimidine + GDP + H+ | cytosol | - | WP_029483238.1 | -
MECDPDH4: 2C-methyl-D-erythritol 2,4 cyclodiphosphate dehydratase | 2-C-methyl-D-erythritol 2,4-cyclodiphosphate + H+ + Ferredoxin (reduced form 4:2) => 1-hydroxy-2-methyl-2-(E)-butenyl 4-diphosphate + H2O + Ferredoxin (oxidized form 4:2) | cytosol | - | WP_029480966.1 | -
MTHFR: 5,10-methylenetetrahydrofolate reductase (FADH2) | FADH2 + H+ + 5,10-Methylenetetrahydrofolate => 5-Methyltetrahydrofolate + FAD | cytosol | 1.7.99.5 | - | -
PPNCL: Phosphopantothenate-cysteine ligase | D-4'-Phosphopantothenate + CTP + L-Cysteine => N-((R)-4-Phosphopantothenoyl)-L-cysteine + CDP + H+ + Phosphate | cytosol | 6.3.2.5 | WP_081846100.1 | -